One subsystem of KBase model GCF_000013565.1, a genome-scale metabolic model of Jannaschia sp. CCS1: 13 reactions and 12 genes.
The model file names no subsystems; reactions are grouped by the subsystem or pathway that their identifiers have in BiGG, VMH, KEGG or MetaCyc, so a group may be only a fragment of its pathway.

1. chorismate:L-glutamine aminotransferase, EC 2.6.1.85
   L-Glutamine + Chorismate <-> L-Glutamate + ADC  (cytosol)
   Genes: JANN_RS09535 or JANN_RS09535
   KEGG R01716

2. 7,8-dihydropteroate:L-glutamate ligase (ADP-forming), EC 6.3.2.12, 6.3.2.17
   ATP + L-Glutamate + Dihydropteroate -> ADP + Phosphate + H+ + Dihydrofolate  (cytosol)
   Genes: JANN_RS00300
   KEGG R02237

3. Tetrahydrofolate:L-glutamate gamma-ligase (ADP-forming), EC 6.3.2.17
   ATP + L-Glutamate + Tetrahydrofolate -> ADP + Phosphate + H+ + THF-L-glutamate  (cytosol)
   Genes: JANN_RS00300
   KEGG R00942

4. 4-amino-4-deoxychorismate pyruvate-lyase, EC 4.1.3.38
   ADC -> Pyruvate + H+ + ABEE  (cytosol)
   KEGG R05553

5. 2-amino-4-hydroxy-6-hydroxymethyl-7,8-dihydropteridine-diphosphate:4-aminobenzoate 2-amino-4-hydroxydihydropteridine-6-methenyltransferase, EC 2.5.1.15
   ABEE + 2-Amino-4-hydroxy-6-hydroxymethyl-7-8-dihydropteridinediphosphate -> PPi + H+ + Dihydropteroate  (cytosol)
   Genes: JANN_RS13810
   KEGG R03067

6. 2-amino-4-hydroxy-6-hydroxymethyl-7,8-dihydropteridine:4-aminobenzoate 2-amino-4-hydroxydihydropteridine-6-methenyltransferase, EC 2.5.1.15
   ABEE + 6-hydroxymethyl dihydropterin <-> H2O + Dihydropteroate  (cytosol)
   Genes: JANN_RS13810
   KEGG R03066

7. GTP 8,9-hydrolase, EC 3.5.4.16
   H2O + GTP -> Formamidopyrimidine nucleoside triphosphate  (cytosol)
   Genes: JANN_RS09415
   KEGG R00428

8. formamidopyrimidine nucleoside triphosphate amidohydrolase, EC 3.5.4.16
   H2O + Formamidopyrimidine nucleoside triphosphate <-> Formate + H+ + 2,5-Diaminopyrimidine nucleoside triphosphate  (cytosol)
   Genes: JANN_RS09415
   KEGG R05046

9. 2,5-Diaminopyrimidine nucleoside triphosphate mutase, EC 3.5.4.16
   2,5-Diaminopyrimidine nucleoside triphosphate <-> 2,5-Diamino-6-(5'-triphosphoryl-3',4'-trihydroxy-2'-oxopentyl)- amino-4-oxopyrimidine  (cytosol)
   Genes: JANN_RS09415
   KEGG R05048

10. 2-Amino-4-hydroxy-6-(erythro-1,2,3-trihydroxypropyl) dihydropteridine triphosphate hydrolase, EC 3.5.4.16
   2,5-Diamino-6-(5'-triphosphoryl-3',4'-trihydroxy-2'-oxopentyl)- amino-4-oxopyrimidine -> H2O + 7,8-Dihydroneopterin 3'-triphosphate  (cytosol)
   Genes: JANN_RS09415
   KEGG R04639

11. 2-Amino-4-hydroxy-6-(erythro-1,2,3-trihydroxypropyl) dihydropteridine triphosphate phosphohydrolase (alkaline optimum), EC 3.1.3.1
   3 H2O + 7,8-Dihydroneopterin 3'-triphosphate -> 3 Phosphate + 3 H+ + Dihydroneopterin  (cytosol)
   Genes: JANN_RS18650 and JANN_RS07890 and JANN_RS21915 and JANN_RS00060 and JANN_RS14670 and JANN_RS22340 and JANN_RS07590
   KEGG R04620

12. 2-amino-4-hydroxy-6-(D-erythro-1,2,3-trihydroxypropyl)-7,8-dihydropteridine glycolaldehyde-lyase, EC 4.1.2.25
   Dihydroneopterin -> Glycolaldehyde + 6-hydroxymethyl dihydropterin  (cytosol)
   KEGG R03504

13. ATP:2-amino-4-hydroxy-6-hydroxymethyl-7,8-dihydropteridine 6'-pyrophosphotransferase, EC 2.7.6.3
   ATP + 6-hydroxymethyl dihydropterin <-> AMP + H+ + 2-Amino-4-hydroxy-6-hydroxymethyl-7-8-dihydropteridinediphosphate  (cytosol)
   Genes: JANN_RS02600
   KEGG R03503

Genes: JANN_RS13810, JANN_RS09415, JANN_RS02600, JANN_RS18650, JANN_RS07890, JANN_RS21915, JANN_RS00060, JANN_RS14670, JANN_RS22340, JANN_RS07590, JANN_RS09535, JANN_RS00300

Subsystem: Folate biosynthesis